CMP-3-deoxy-D-manno-octulosonate biosynthesis in Desulfobacter latus

Class: Nucleotide-sugar biosynthesis. Proteins placed by automatic annotation (unreviewed entries).

Sub-pathway: CMP-3-deoxy-D-manno-octulosonate from 3-deoxy-D-manno-octulosonate and CTP
Step 1 of 1: 3-deoxy-manno-octulosonate cytidylyltransferase (EC 2.7.7.38). Genes: kdsB (HXW94_05405, A0A850T037)
  3-deoxy-alpha-D-manno-oct-2-ulosonate + CTP = CMP-3-deoxy-beta-D-manno-octulosonate + diphosphate [RHEA:23448]
